L-proline degradation into L-glutamate in Sphingomonas horti

Class: Amino-acid degradation. Proteins placed by automatic annotation (unreviewed entries).

Sub-pathway: L-glutamate from L-proline
Step 2 of 2: L-glutamate gamma-semialdehyde dehydrogenase (EC 1.2.1.88); proline dehydrogenase (EC 1.5.5.2). Genes: putA (GON01_01865, A0A6I4IXJ5)
  L-glutamate 5-semialdehyde + NAD(+) + H2O = L-glutamate + NADH + 2 H(+) [RHEA:30235]
  L-proline + a quinone = (S)-1-pyrroline-5-carboxylate + a quinol + H(+) [RHEA:23784]
